Organism: Rhodococcus koreensis. Proteins placed by automatic annotation (unreviewed entries).

Member: ethanolamine ammonia-lyase (EC 4.3.1.7). Genes: eutB (SAMN04490239_2782, A0A1H4PJZ8), eutC (SAMN04490239_2781, A0A1H4PK35)
  ethanolamine = acetaldehyde + NH4(+) [RHEA:15313]

Pathway: ethanolamine degradation (amine and polyamine degradation) in Rhodococcus koreensis.
